Isopentenyl diphosphate biosynthesis via DXP pathway in Clostridium frigidicarnis

Class: Isoprenoid biosynthesis. Proteins placed by automatic annotation (unreviewed entries).

Sub-pathway: isopentenyl diphosphate from 1-deoxy-D-xylulose 5-phosphate
Step 1 of 6: 1-deoxy-D-xylulose-5-phosphate reductoisomerase (EC 1.1.1.267). Genes: dxr (SAMN04488528_1005195, A0A1I0WMK5)
  2-C-methyl-D-erythritol 4-phosphate + NADP(+) = 1-deoxy-D-xylulose 5-phosphate + NADPH + H(+) [RHEA:13717]
Step 2 of 6: 2-C-methyl-D-erythritol 4-phosphate cytidylyltransferase (EC 2.7.7.60). Genes: ispD (SAMN04488528_103210, A0A1I1A9W2)
  2-C-methyl-D-erythritol 4-phosphate + CTP + H(+) = 4-CDP-2-C-methyl-D-erythritol + diphosphate [RHEA:13429]
Step 3 of 6: 4-(cytidine 5'-diphospho)-2-C-methyl-D-erythritol kinase (EC 2.7.1.148). Genes: ispE (SAMN04488528_102046, A0A1I0ZFX9)
  4-CDP-2-C-methyl-D-erythritol + ATP = 4-CDP-2-C-methyl-D-erythritol 2-phosphate + ADP + H(+) [RHEA:18437]
Step 4 of 6: 2-C-methyl-D-erythritol 2,4-cyclodiphosphate synthase (EC 4.6.1.12). Genes: ispF (SAMN04488528_102138, A0A1I0ZLV2)
  4-CDP-2-C-methyl-D-erythritol 2-phosphate = 2-C-methyl-D-erythritol 2,4-cyclic diphosphate + CMP [RHEA:23864]
Step 5 of 6: (E)-4-hydroxy-3-methylbut-2-enyl-diphosphate synthase (flavodoxin) (EC 1.17.7.3). Genes: ispG (SAMN04488528_1005193, A0A1I0WNG7)
  (2E)-4-hydroxy-3-methylbut-2-enyl diphosphate + oxidized [flavodoxin] + H2O + 2 H(+) = 2-C-methyl-D-erythritol 2,4-cyclic diphosphate + reduced [flavodoxin] [RHEA:43604]
Step 6 of 6: 4-hydroxy-3-methylbut-2-enyl diphosphate reductase (EC 1.17.7.4). Genes: ispH (SAMN04488528_1001146, A0A1I0V677)
  dimethylallyl diphosphate + 2 oxidized [2Fe-2S]-[ferredoxin] + H2O = (2E)-4-hydroxy-3-methylbut-2-enyl diphosphate + 2 reduced [2Fe-2S]-[ferredoxin] + 2 H(+) [RHEA:24825]
  isopentenyl diphosphate + 2 oxidized [2Fe-2S]-[ferredoxin] + H2O = (2E)-4-hydroxy-3-methylbut-2-enyl diphosphate + 2 reduced [2Fe-2S]-[ferredoxin] + 2 H(+) [RHEA:24488]
